EMBL GEMs Rhizobium favelukesii LPU83: Valine, leucine, and isoleucine metabolism
Organism: Rhizobium favelukesii LPU83
18 reactions and 22 genes.
The model file names no subsystems; reactions are grouped by the subsystem or pathway that their identifiers have in BiGG, VMH, KEGG or MetaCyc, so a group may be only a fragment of its pathway.

- H2O + (S)-3-Hydroxyisobutyryl-CoA -> CoA + H+ + 3-Hydroxy-2-methylpropanoate in the cytosol. 3-hydroxyisobutyryl-CoA hydrolase (EC 3.1.2.4), encoded by WP_024314047.1.
- NAD+ + 3-Hydroxy-2-methylpropanoate -> H+ + NADH + (S)-Methylmalonate semialdehyde in the cytosol. 3-hydroxyisobutyrate dehydrogenase (EC 1.1.1.35), encoded by WP_024315269.1.
- H+ + 2 Pyruvate -> (S)-2-Acetolactate + CO2 in the cytosol. Acetolactate synthase (EC 2.2.1.6), encoded by WP_024313649.1 or (WP_024313564.1 and WP_024313565.1).
- (R)-2,3-Dihydroxy-3-methylbutanoate + NADP+ <-> (S)-2-Acetolactate + H+ + NADPH in the cytosol. Ketol-acid reductoisomerase (2,3-dihydroxy-3-methylbutanoate) (EC 1.1.1.86), encoded by WP_024313539.1.
- O2 + 2 Isobutyryl-CoA -> 2 H2O + 2 2-Methylprop-2-enoyl-CoA in the cytosol. Acyl CoA dehydrogenase  isobutyryl CoA (EC 1.3.99.2), encoded by WP_024318170.1.
- (R)-2,3-Dihydroxy-3-methylbutanoate -> 3-Methyl-2-oxobutanoate + H2O in the cytosol. Dihydroxy-acid dehydratase (2,3-dihydroxy-3-methylbutanoate) (EC 4.2.1.9), encoded by WP_024314760.1 or WP_029709951.1.
- 3-Methyl-2-oxobutanoate + Acetyl-CoA + H2O -> 3-Carboxy-3-hydroxy-4-methylpentanoate + CoA + H+ in the cytosol. 2-isopropylmalate synthase (EC 2.3.3.13), encoded by WP_024313911.1 or WP_024316446.1.
- 2-Isopropylmaleate + H2O <-> 3-Carboxy-3-hydroxy-4-methylpentanoate in the cytosol. 2-isopropylmalate hydratase (EC 4.2.1.33), encoded by WP_024315328.1 or (WP_024313301.1 and WP_024315328.1).
- 2-Oxoglutarate + L-Valine <-> 3-Methyl-2-oxobutanoate + L-Glutamate in the cytosol. Valine transaminase (EC 2.6.1.6), encoded by WP_024313836.1 or WP_024313850.1.
- 2-Oxoglutarate + L-Isoleucine <-> (S)-3-Methyl-2-oxopentanoate + L-Glutamate in the cytosol. Isoleucine transaminase (EC 2.6.1.42), encoded by WP_024313836.1 or WP_024313850.1.
- 4-Methyl-2-oxopentanoate + L-Glutamate -> 2-Oxoglutarate + L-Leucine in the cytosol. Leucine transaminase (irreversible) (EC 2.6.1.67), encoded by WP_024313836.1 or WP_024313850.1 or WP_024317104.1 or WP_040680821.1.
- 3-Carboxy-2-hydroxy-4-methylpentanoate + NAD+ -> 3-Carboxy-4-methyl-2-oxopentanoate + H+ + NADH in the cytosol. 3-isopropylmalate dehydrogenase (EC 1.1.1.85), encoded by WP_024313303.1.
- 3-Carboxy-4-methyl-2-oxopentanoate + H+ -> 4-Methyl-2-oxopentanoate + CO2 in the cytosol. 2-Oxo-4-methyl-3-carboxypentanoate decarboxylation (EC 1.1.1.85), spontaneous (no gene).
- 3-Carboxy-2-hydroxy-4-methylpentanoate <-> 2-Isopropylmaleate + H2O in the cytosol. 3-isopropylmalate dehydratase (EC 4.2.1.33), encoded by WP_024315328.1 or (WP_024313301.1 and WP_024315328.1).
- L-Threonine -> 2-Oxobutanoate + Ammonium in the cytosol. L-threonine deaminase (EC 4.3.1.19), encoded by WP_024313302.1 or WP_024317288.1 or WP_024317512.1 or WP_024318098.1.
- 2-Oxobutanoate + H+ + Pyruvate -> (S)-2-Aceto-2-hydroxybutanoate + CO2 in the cytosol. 2-aceto-2-hydroxybutanoate synthase (EC 2.2.1.6), encoded by WP_024313564.1 and WP_024313565.1.
- (S)-2-Aceto-2-hydroxybutanoate + H+ + NADPH <-> (R)-2,3-Dihydroxy-3-methylpentanoate + NADP+ in the cytosol. Ketol-acid reductoisomerase (2-Acetolactate) (EC 1.1.1.86), encoded by WP_024313539.1.
- (R)-2,3-Dihydroxy-3-methylpentanoate -> (S)-3-Methyl-2-oxopentanoate + H2O in the cytosol. Dihydroxy-acid dehydratase (2,3-dihydroxy-3-methylpentanoate) (EC 4.2.1.9), encoded by WP_024314760.1 or WP_029709951.1.